AMP biosynthesis via salvage pathway in Cricetibacter osteomyelitidis

Class: Purine metabolism. Proteins placed by automatic annotation (unreviewed entries).

Sub-pathway: AMP from ADP
Step 1 of 1: adenylate kinase (EC 2.7.4.3). Genes: adk (EDC44_10985, A0A4R2T026)
  AMP + ATP = 2 ADP [RHEA:12973]

Sub-pathway: AMP from adenine
Step 1 of 1: adenine phosphoribosyltransferase (EC 2.4.2.7). Genes: apt (EDC44_10157, A0A4R2T6D7)
  AMP + diphosphate = 5-phospho-alpha-D-ribose 1-diphosphate + adenine [RHEA:16609]
